L-arabinose degradation via L-ribulose in Verrucosispora sioxanthis

Class: Carbohydrate degradation. Proteins placed by automatic annotation (unreviewed entries).

Sub-pathway: D-xylulose 5-phosphate from L-arabinose (bacterial route)
Step 1 of 3: L-arabinose isomerase (EC 5.3.1.4). Genes: araA (ENC19_11160, A0A6M1L352)
  beta-L-arabinopyranose = L-ribulose [RHEA:14821]
Step 2 of 3: ribulokinase (EC 2.7.1.16). Genes: araB (ENC19_11190, A0A6M1L3C0)
  D-ribulose + ATP = D-ribulose 5-phosphate + ADP + H(+) [RHEA:17601]
  L-ribulose + ATP = L-ribulose 5-phosphate + ADP + H(+) [RHEA:22072]
